A KEGG organism pathway
Organism: Amycolatopsis mediterranei S699 (Prokaryotes > Bacteria > Actinomycetota > Amycolatopsis)
Derived from the reference map by orthology, which does not show that the pathway is active here.

## Reactions
* Acetyl-CoA => Malonyl-CoA. ATP + Acetyl-CoA + HCO3- <=> ADP + Orthophosphate + Malonyl-CoA (R00742, EC 6.4.1.2). Catalysed by acetyl-CoA/propionyl-CoA/long-chain acyl-CoA carboxylase, biotin carboxylase, biotin carboxyl carrier protein: RAM_04760.
* Malonyl-CoA + Acyl-carrier protein => Malonyl-[acyl-carrier protein]. Malonyl-CoA + Acyl-carrier protein <=> CoA + Malonyl-[acyl-carrier protein] (R01626, EC 2.3.1.39). Catalysed by [acyl-carrier-protein] S-malonyltransferase: RAM_10685.
* Long-chain trans-2-enoyl-[acyl-carrier protein] => Long-chain acyl-[acyl-carrier protein]. Long-chain acyl-[acyl-carrier protein] + NAD+ <=> Long-chain trans-2-enoyl-[acyl-carrier protein] + NADH + H+ (R13261, EC 1.3.1.118). Catalysed by meromycolic acid enoyl-[acyl-carrier protein] reductase: RAM_25150.
* Very-long-chain trans-2-enoyl-[acyl-carrier protein] => Very-long-chain acyl-[acyl-carrier protein]. Very-long-chain acyl-[acyl-carrier protein] + NAD+ <=> Very-long-chain trans-2-enoyl-[acyl-carrier protein] + NADH + H+ (R13265, EC 1.3.1.118). Catalysed by meromycolic acid enoyl-[acyl-carrier protein] reductase: RAM_25150.
* Ultra-long-chain mono-unsaturated trans-2-enoyl-[acyl-carrier protein] => Ultra-long-chain mono-unsaturated acyl-[acyl-carrier protein]. Ultra-long-chain mono-unsaturated acyl-[acyl-carrier protein] + NAD+ <=> Ultra-long-chain mono-unsaturated trans-2-enoyl-[acyl-carrier protein] + NADH + H+ (R13269, EC 1.3.1.118). Catalysed by meromycolic acid enoyl-[acyl-carrier protein] reductase: RAM_25150.
* Ultra-long-chain di-unsaturated trans-2-enoyl-[acyl-carrier protein] => Ultra-long-chain di-unsaturated acyl-[acyl-carrier protein]. Ultra-long-chain di-unsaturated acyl-[acyl-carrier protein] + NAD+ <=> Ultra-long-chain di-unsaturated trans-2-enoyl-[acyl-carrier protein] + NADH + H+ (R13273, EC 1.3.1.118). Catalysed by meromycolic acid enoyl-[acyl-carrier protein] reductase: RAM_25150.
* Very-long-chain acyl-CoA => Very-long-chain alpha-carboxyacyl-CoA. ATP + Very-long-chain acyl-CoA + HCO3- <=> ADP + Orthophosphate + Very-long-chain alpha-carboxyacyl-CoA (R13256, EC 6.4.1.-). Catalysed by acetyl-CoA/propionyl-CoA/long-chain acyl-CoA carboxylase, biotin carboxylase, biotin carboxyl carrier protein: RAM_04760; propionyl-CoA/long-chain acyl-CoA carboxylase carboxyl transferase subunit: RAM_04820; acyl-CoA carboxylase epsilon subunit: RAM_04815.
* Apo-[acyl-carrier protein] => Acyl-carrier protein. CoA + Apo-[acyl-carrier protein] <=> Adenosine 3',5'-bisphosphate + Acyl-carrier protein (R01625, EC 2.7.8.7). Catalysed by holo-[acyl-carrier protein] synthase: RAM_18430.

## Other genes on the map
* acpP (RAM_10675): acyl carrier protein [K02078]
* RAM_17785: acyl carrier protein [K02078]
* RAM_18450: acyl carrier protein [K02078]
* RAM_20425: acyl carrier protein [K02078]
* RAM_20540: acyl carrier protein [K02078]
* RAM_20615: acyl carrier protein [K02078]
* RAM_21290: acyl carrier protein [K02078]
* RAM_23450: acyl carrier protein [K02078]
* RAM_20980: fatty acid desaturase [K03921; EC 1.14.19.2, 1.14.19.11, 1.14.19.26]
* RAM_22825: type I polyketide synthase [K12437]

Name of this pathway: Mycolic acid biosynthesis - Amycolatopsis mediterranei S699
KEGG pathway amn00074
Class: Metabolism > Lipid metabolism
